A KEGG organism pathway
Organism: Burkholderia mallei NCTC 10247 (Prokaryotes > Bacteria > Betaproteobacteria > Burkholderia)
Derived from the reference map by orthology, which does not show that the pathway is active here.

Genes
* bipD (BMA10247_A0757): BipD protein [K13287]
* bipC (BMA10247_A0754): type III secretion target BipC [K13286]
* bipB (BMA10247_A0753): BipB protein [K13285]
* bopE (BMA10247_A0761): type III secretion target BopE [K13741]

Name of this pathway: Bacterial invasion of epithelial cells - Burkholderia mallei NCTC 10247
KEGG pathway bmn05100
Class: Human Diseases > Infectious disease: bacterial
